Organism: Galdieria sulphuraria
Source: MapMan bin assignment (Mercator4 X4, Ensembl Plants 39)

Synthesis (1):
- Gasu_62000 (Mo-molybdopterin cofactor sulfurase)

Perception and signalling (2):
Gasu_12900 Gasu_10810

MapMan bin: Phytohormones > abscisic acid
Identifier: 11.1
Parent bin: Phytohormones
Child terms with annotated genes: Phytohormones > abscisic acid > synthesis (1); Phytohormones > abscisic acid > perception and signalling (2)
